Adenosylcobalamin biosynthesis in Planktothrix agardhii NIVA-CYA 126/8

Class: Cofactor biosynthesis. Proteins placed by automatic annotation (unreviewed entries).

Sub-pathway: cob(II)yrinate a,c-diamide from sirohydrochlorin (anaerobic route)
Step 6 of 10: cobalt-precorrin-5B (C(1))-methyltransferase (EC 2.1.1.195). Genes: cbiD (A19Y_2842, A0A073CJ08)
  Co-precorrin-5B + S-adenosyl-L-methionine = Co-precorrin-6A + S-adenosyl-L-homocysteine [RHEA:26285]
Step 10 of 10: cobyrinate a,c-diamide synthase (glutamine-hydrolyzing) (EC 6.3.5.11). Genes: cbiA (A19Y_0085, A0A073CN07)
  cob(II)yrinate + 2 L-glutamine + 2 ATP + 2 H2O = cob(II)yrinate a,c diamide + 2 L-glutamate + 2 ADP + 2 phosphate + 2 H(+) [RHEA:26289]

Sub-pathway: adenosylcobalamin from cob(II)yrinate a,c-diamide
Step 5 of 7: adenosylcobinamide-phosphate guanylyltransferase (EC 2.7.7.62); adenosylcobinamide kinase (EC 2.7.1.156). Genes: cobP (A19Y_2247, A0A073CFU7)
  adenosylcob(III)inamide phosphate + GTP + H(+) = adenosylcob(III)inamide-GDP + diphosphate [RHEA:22712]
  adenosylcob(III)inamide + GTP = adenosylcob(III)inamide phosphate + GDP + H(+) [RHEA:15765]
  adenosylcob(III)inamide + ATP = adenosylcob(III)inamide phosphate + ADP + H(+) [RHEA:15769]
Step 7 of 7: adenosylcobinamide-GDP ribazoletransferase (EC 2.7.8.26). Genes: cobS (A19Y_0904, A0A073CDP3)
  alpha-ribazole + adenosylcob(III)inamide-GDP = adenosylcob(III)alamin + GMP + H(+) [RHEA:16049]
  alpha-ribazole 5'-phosphate + adenosylcob(III)inamide-GDP = adenosylcob(III)alamin 5'-phosphate + GMP + H(+) [RHEA:23560]

Not placed at a step:
Member: threonine-phosphate decarboxylase (EC 4.1.1.81). Genes: A19Y_2773 (A0A073CH57)
  O-phospho-L-threonine + H(+) = (R)-1-aminopropan-2-yl phosphate + CO2 [RHEA:11492]
Member: tRNA (guanine(46)-N(7))-methyltransferase (EC 2.1.1.33). Genes: cobL (A19Y_4329, A0A073CLI5)
  guanosine(46) in tRNA + S-adenosyl-L-methionine = N(7)-methylguanosine(46) in tRNA + S-adenosyl-L-homocysteine [RHEA:42708]
Other members. Genes: cobQ (A19Y_1377, A0A073CEV5), cobL (A19Y_1821, A0A073CEX3), cobI (A19Y_1818, A0A073CFE1), cbiT (A19Y_2119, A0A073CFJ5), cobH (A19Y_1819, A0A073CG22), cobH (A19Y_1924, A0A073CGV3), cobM (A19Y_3991, A0A073CLA4), cobJ (A19Y_1817, A0A073CS44), cobK (A19Y_1823, A0A073CS49), cobD (A19Y_3939, A0A073CXA1)
